One subsystem of EMBL GEMs Desulfuromonas acetexigens, a genome-scale metabolic model of Desulfuromonas acetexigens: 4 reactions and 5 genes.
The model file names no subsystems; reactions are grouped by the subsystem or pathway that their identifiers have in BiGG, VMH, KEGG or MetaCyc, so a group may be only a fragment of its pathway.

- Adenosine 5'-phosphosulfate + Reduced thioredoxin → AMP + 2 H+ + Sulfite + Oxidized thioredoxin in the cytosol. Adenosine 5'-phosphosulfate reductase; (EC 1.8.4.10), encoded by WP_092055944.1.
- 8 H+ + Sulfite + 3 Ferredoxin (reduced form 4:2) → 3 H2O + Hydrogen sulfide + 3 Ferredoxin (oxidized form 4:2) in the cytosol. Sulfite reductase (ferredoxin dependent), encoded by WP_092055954.1.
- 3 Menaquinol 8 [cytosol] + 2 H+ [periplasm] + Sulfite [periplasm] → 3 Menaquinone 8 [cytosol] + 3 H2O [periplasm] + Hydrogen sulfide [periplasm]. Sulfite reductase (menaquinol) periplasmic, encoded by (WP_092052190.1 and WP_092052193.1) or (WP_092052190.1 and WP_092056431.1).
- 8 H+ + Sulfite + 6 Periplasmic cytochromes c type - reduced → 3 H2O + Hydrogen sulfide + 6 Periplasmic cytochromes c type oxidized in the periplasm. Sulfite reductase (cytochrome) periplasmic, encoded by WP_092052193.1 or WP_092056431.1.

Genes: WP_092055944.1, WP_092052190.1, WP_092052193.1, WP_092056431.1, WP_092055954.1

Subsystem: Sulfur metabolism